L-tryptophan degradation via kynurenine pathway in Enemella dayhoffiae

Class: Amino-acid degradation. Proteins placed by automatic annotation (unreviewed entries).

Sub-pathway: L-kynurenine from L-tryptophan
Step 1 of 2: tryptophan 2,3-dioxygenase (EC 1.13.11.11). Genes: kynA (CGZ93_14940, A0A255GSB7)
  L-tryptophan + O2 = N-formyl-L-kynurenine [RHEA:24536]
